Lysosome - Sorex fumeus (smoky shrew)
KEGG pathway sfum04142
Organism: Sorex fumeus (smoky shrew) (Eukaryotes > Animals > Mammals > Eulipotyphla)
Derived from the reference map by orthology, which does not show that the pathway is active here.
Class: Cellular Processes > Transport and catabolism

[Genes]
  PIKFYVE (130020958): (RefSeq) 1-phosphatidylinositol 3-phosphate 5-kinase [K00921; EC 2.7.1.150]
  LIPA (130029583): (RefSeq) lysosomal acid lipase\/cholesteryl ester hydrolase [K01052; EC 3.1.1.13]
  PPT1 (130031521): (RefSeq) palmitoyl-protein thioesterase 1 [K01074; EC 3.1.2.22]
  PPT2 (130035856): (RefSeq) lysosomal thioesterase PPT2 [K01074; EC 3.1.2.22]
  NAGPA (130042916): (RefSeq) N-acetylglucosamine-1-phosphodiester alpha-N-acetylglucosaminidase [K01125; EC 3.1.4.45]
  GALNS (130043332): (RefSeq) N-acetylgalactosamine-6-sulfatase [K01132; EC 3.1.6.4]
  ARSA (130016374): (RefSeq) arylsulfatase A isoform X1 [K01134; EC 3.1.6.8]
  ARSB (130021700): (RefSeq) arylsulfatase B [K01135; EC 3.1.6.12]
  130031708: LOW QUALITY PROTEIN: iduronate 2-sulfatase-like [K01136; EC 3.1.6.13]
  IDS (130038404): (RefSeq) iduronate 2-sulfatase [K01136; EC 3.1.6.13]
  GNS (130038937): (RefSeq) N-acetylglucosamine-6-sulfatase [K01137; EC 3.1.6.14]
  130028721: deoxyribonuclease-2-alpha-like [K01158; EC 3.1.22.1]
  130028722: deoxyribonuclease-2-alpha-like [K01158; EC 3.1.22.1]
  130028758: deoxyribonuclease-2-alpha-like [K01158; EC 3.1.22.1]
  DNASE2B (130031919): (RefSeq) deoxyribonuclease-2-beta [K01158; EC 3.1.22.1]
  NEU1 (130035543): (RefSeq) sialidase-1 [K01186; EC 3.2.1.18]
  GLA (130032629): (RefSeq) alpha-galactosidase A [K01189; EC 3.2.1.22]
  MANBA (130023546): (RefSeq) beta-mannosidase [K01192; EC 3.2.1.25]
  GUSB (130044969): (RefSeq) beta-glucuronidase isoform X1 [K01195; EC 3.2.1.31]
  130027602: hyaluronidase PH-20-like [K01197; EC 3.2.1.35]
  130027603: hyaluronidase PH-20-like [K01197; EC 3.2.1.35]
  HYAL4 (130027605): (RefSeq) hyaluronidase-4 [K01197; EC 3.2.1.35]
  130027606: hyaluronidase PH-20-like [K01197; EC 3.2.1.35]
  130027608: hyaluronidase PH-20-like [K01197; EC 3.2.1.35]
  130027609: hyaluronidase PH-20-like [K01197; EC 3.2.1.35]
  130027610: hyaluronidase PH-20-like [K01197; EC 3.2.1.35]
  130027611: hyaluronidase PH-20-like [K01197; EC 3.2.1.35]
  130027612: hyaluronidase PH-20-like [K01197; EC 3.2.1.35]
  130027615: hyaluronidase PH-20-like [K01197; EC 3.2.1.35]
  130027618: hyaluronidase PH-20-like [K01197; EC 3.2.1.35]
  130027619: hyaluronidase PH-20-like [K01197; EC 3.2.1.35]
  130027620: hyaluronidase PH-20-like [K01197; EC 3.2.1.35]
  130027621: hyaluronidase PH-20-like [K01197; EC 3.2.1.35]
  130027622: LOW QUALITY PROTEIN: hyaluronidase PH-20-like [K01197; EC 3.2.1.35]
  130027624: hyaluronidase PH-20-like [K01197; EC 3.2.1.35]
  130027625: hyaluronidase PH-20-like [K01197; EC 3.2.1.35]
  130027626: hyaluronidase PH-20-like [K01197; EC 3.2.1.35]
  130027627: hyaluronidase PH-20-like [K01197; EC 3.2.1.35]
  130027629: hyaluronidase PH-20-like [K01197; EC 3.2.1.35]
  130027630: hyaluronidase PH-20-like [K01197; EC 3.2.1.35]
  130027633: hyaluronidase PH-20-like [K01197; EC 3.2.1.35]
  130027634: hyaluronidase PH-20-like [K01197; EC 3.2.1.35]
  130027635: hyaluronidase PH-20-like [K01197; EC 3.2.1.35]
  130027636: hyaluronidase PH-20-like [K01197; EC 3.2.1.35]
  130027637: hyaluronidase-5-like [K01197; EC 3.2.1.35]
  130027638: hyaluronidase PH-20-like [K01197; EC 3.2.1.35]
  130027639: hyaluronidase PH-20-like [K01197; EC 3.2.1.35]
  HYAL2 (130037275): (RefSeq) hyaluronidase-2 [K01197; EC 3.2.1.35]
  HYAL1 (130037277): (RefSeq) hyaluronidase-1 [K01197; EC 3.2.1.35]
  HYAL3 (130037278): (RefSeq) hyaluronidase-3 isoform X1 [K01197; EC 3.2.1.35]
  GBA1 (130032126): (RefSeq) lysosomal acid glucosylceramidase isoform X1 [K01201; EC 3.2.1.45]
  GALC (130041448): (RefSeq) galactocerebrosidase [K01202; EC 3.2.1.46]
  NAGA (130044862): (RefSeq) alpha-N-acetylgalactosaminidase [K01204; EC 3.2.1.49]
  NAGLU (130035525): (RefSeq) alpha-N-acetylglucosaminidase [K01205; EC 3.2.1.50]
  FUCA1 (130031679): (RefSeq) tissue alpha-L-fucosidase [K01206; EC 3.2.1.51]
  FUCA2 (130034494): (RefSeq) plasma alpha-L-fucosidase [K01206; EC 3.2.1.51]
  IDUA (130030268): (RefSeq) alpha-L-iduronidase [K01217; EC 3.2.1.76]
  CTSC (130024021): (RefSeq) dipeptidyl peptidase 1 [K01275; EC 3.4.14.1]
  TPP1 (130025054): (RefSeq) tripeptidyl-peptidase 1 [K01279; EC 3.4.14.9]
  130041646: cathepsin G [K01319; EC 3.4.21.20]
  CTSB (130023544): (RefSeq) cathepsin B [K01363; EC 3.4.22.1]
  CTSV (130035486): (RefSeq) cathepsin L2 [K01365; EC 3.4.22.15]
  CTSH (130023630): (RefSeq) pro-cathepsin H [K01366; EC 3.4.22.16]
  CTSS (130020116): (RefSeq) cathepsin S [K01368; EC 3.4.22.27]
  LGMN (130042080): (RefSeq) legumain isoform X1 [K01369; EC 3.4.22.34]
  CTSK (130020291): (RefSeq) cathepsin K [K01371; EC 3.4.22.38]
  CTSF (130039946): (RefSeq) cathepsin F [K01373; EC 3.4.22.41]
  CTSO (130028334): (RefSeq) cathepsin O [K01374; EC 3.4.22.42]
  CTSD (130039897): (RefSeq) cathepsin D [K01379; EC 3.4.23.5]
  CTSE (130028405): (RefSeq) cathepsin E [K01382; EC 3.4.23.34]
  AGA (130023572): (RefSeq) N(4)-(beta-N-acetylglucosaminyl)-L-asparaginase [K01444; EC 3.5.1.26]
  SGSH (130024941): (RefSeq) N-sulphoglucosamine sulphohydrolase [K01565; EC 3.10.1.1]
  ATP6V1H (130019141): V-type H+-transporting ATPase subunit H [K02144]
  ATP6V1A (130018538): (RefSeq) V-type proton ATPase catalytic subunit A [K02145; EC 7.1.2.2]
  ATP6V0D2 (130021347): V-type H+-transporting ATPase subunit d [K02146]
  ATP6V0D1 (130043534): V-type H+-transporting ATPase subunit d [K02146]
  ATP6V1B2 (130028214): V-type H+-transporting ATPase subunit B [K02147]
  ATP6V1B1 (130035822): V-type H+-transporting ATPase subunit B [K02147]
  ATP6V1C2 (130031967): V-type H+-transporting ATPase subunit C [K02148]
  ATP6V1C1 (130044374): V-type H+-transporting ATPase subunit C [K02148]
  ATP6V1D (130041426): V-type H+-transporting ATPase subunit D [K02149]
  ATP6V1E2 (130024010): V-type H+-transporting ATPase subunit E [K02150]
  ATP6V1E1 (130029200): V-type H+-transporting ATPase subunit E [K02150]
  ATP6V1F (130027480): V-type H+-transporting ATPase subunit F [K02151]
  130018162: V-type H+-transporting ATPase subunit G [K02152]
  ATP6V1G3 (130020172): V-type H+-transporting ATPase subunit G [K02152]
  130028042: V-type H+-transporting ATPase subunit G [K02152]
  ATP6V1G2 (130035470): V-type H+-transporting ATPase subunit G [K02152]
  130038395: V-type H+-transporting ATPase subunit G [K02152]
  ATP6V1G1 (130045668): V-type H+-transporting ATPase subunit G [K02152]
  ATP6V0E2 (130016038): V-type H+-transporting ATPase subunit e [K02153]
  ATP6V0E1 (130021550): V-type H+-transporting ATPase subunit e [K02153]
  ATP6V0A4 (130032429): V-type H+-transporting ATPase subunit a [K02154]
  ATP6V0A1 (130035106): V-type H+-transporting ATPase subunit a [K02154]
  ATP6V0A2 (130039531): V-type H+-transporting ATPase subunit a [K02154]
  TCIRG1 (130039828): V-type H+-transporting ATPase subunit a [K02154]
  ATP6V0C (130042988): V-type H+-transporting ATPase 16kDa proteolipid subunit [K02155]
  ATP6V0B (130039107): V-type H+-transporting ATPase 21kDa proteolipid subunit [K03661]
  ATP6AP1 (130017941): V-type H+-transporting ATPase S1 subunit [K03662]
  LAMTOR3 (130023652): ragulator complex protein LAMTOR3 [K04370]
  CLTA (130026394): (RefSeq) clathrin light chain A isoform X1 [K04644]
  CLTB (130022387): (RefSeq) clathrin light chain B isoform X1 [K04645]
  CLTCL1 (130029672): (RefSeq) clathrin heavy chain 2 [K04646]
  CLTC (130035107): (RefSeq) clathrin heavy chain 1 isoform X1 [K04646]
  MCOLN1 (130022400): mucolipin 1 [K04992]
  MCOLN2 (130031870): mucolipin 2 [K04993]
  CLCN7 (130042943): (RefSeq) H(+)/Cl(-) exchange transporter 7 [K05016]
  TLR3 (130023781): toll-like receptor 3 [K05401]
  TLR7 (130039352): toll-like receptor 7 [K05404]
  ABCA2 (130040901): ATP-binding cassette, subfamily A (ABC1), member 2 [K05642]
  ABCA5 (130035336): ATP-binding cassette, subfamily A (ABC1), member 5 [K05648]
  ABCB9 (130039509): (RefSeq) ABC-type oligopeptide transporter ABCB9 isoform X1 [K05656]
  PLA2G15 (130043829): (RefSeq) phospholipase A2 group XV isoform X1 [K06129; EC 3.1.1.5]
  CD63 (130029162): CD63 antigen [K06497]
  CD68 (130024223): (RefSeq) macrosialin [K06501]
  LAMP2 (130034180): (RefSeq) lysosome-associated membrane glycoprotein 2 isoform X1 [K06528]
  LAMP1 (130037844): (RefSeq) lysosome-associated membrane glycoprotein 1 [K06528]
  CD164 (130033498): CD164 antigen [K06546]
  LAMP3 (130030664): (RefSeq) lysosome-associated membrane glycoprotein 3 [K06562]
  IGF2R (130034483): insulin-like growth factor 2 receptor [K06564]
  MTOR (130020247): (RefSeq) serine/threonine-protein kinase mTOR [K07203; EC 2.7.11.1]
  RPTOR (130024926): (RefSeq) regulatory-associated protein of mTOR [K07204]
  RAB7A (130037492): (RefSeq) ras-related protein Rab-7a [K07897; EC 3.6.5.2]
  ARL8A (130019989): (RefSeq) ADP-ribosylation factor-like protein 8A [K07955]
  ARL8B (130037733): (RefSeq) ADP-ribosylation factor-like protein 8B [K07955]
  SLC2A6 (130040732): MFS transporter, SP family, solute carrier family 2 (facilitated glucose transporter), member 6 [K08144]
  GNPTAB (130023619): (RefSeq) N-acetylglucosamine-1-phosphotransferase subunits alpha\/beta [K08239; EC 2.7.8.17]
  MLST8 (130042961): (RefSeq) target of rapamycin complex subunit LST8 [K08266]
  BLOC1S4 (130040801): (RefSeq) biogenesis of lysosome-related organelles complex 1 subunit 4 [K08366]
  STX17 (130026399): (RefSeq) syntaxin-17 [K08491]
  SNAP29 (130029627): (RefSeq) synaptosomal-associated protein 29 [K08509]
  VAMP8 (130027220): (RefSeq) vesicle-associated membrane protein 8 [K08512]
  130017683: vesicle-associated membrane protein 7 [K08515]
  VAMP7 (130036928): (RefSeq) vesicle-associated membrane protein 7 [K08515]
  NAPSA (130043306): napsin-A [K08565; EC 3.4.23.-]
  CTSZ (130017396): (RefSeq) cathepsin Z [K08568; EC 3.4.18.1]
  CTSW (130039697): cathepsin W [K08569; EC 3.4.22.-]
  TFE3 (130036765): transcription factor E3 [K09105]
  MITF (130017328): microphthalmia-associated transcription factor [K09455]
  GNPTG (130042967): N-acetylglucosamine-1-phosphate transferase, gamma subunit [K10087]
  M6PR (130042510): cation-dependent mannose-6-phosphate receptor [K10089]
  130037496: toll-like receptor 9 [K10161]
  TLR8 (130039370): toll-like receptor 8 [K10170]
  HGSNAT (130026139): (RefSeq) heparan-alpha-glucosaminide N-acetyltransferase [K10532; EC 2.3.1.78]
  TELO2 (130042942): telomere length regulation protein [K11137]
  AP2A2 (130039919): (RefSeq) AP-2 complex subunit alpha-2 isoform X1 [K11824]
  AP2A1 (130043598): (RefSeq) AP-2 complex subunit alpha-1 isoform X1 [K11824]
  AP2B1 (130035743): (RefSeq) AP-2 complex subunit beta [K11825]
  AP2M1 (130030163): (RefSeq) AP-2 complex subunit mu [K11826]
  AP2S1 (130044367): (RefSeq) AP-2 complex subunit sigma isoform X1 [K11827]
  SLC17A5 (130019137): MFS transporter, ACS family, solute carrier family 17 (sodium-dependent inorganic phosphate cotransporter), member 5 [K12301]
  ENTPD4 (130028342): (RefSeq) ectonucleoside triphosphate diphosphohydrolase 4 isoform X1 [K12305; EC 3.6.1.6]
  MFSD8 (130042348): MFS transporter, DHA1 family, ceroid-lipofuscinosis neuronal protein 7 [K12307]
  GLB1 (130037534): (RefSeq) beta-galactosidase [K12309; EC 3.2.1.23]
  CTBS (130031759): di-N-acetylchitobiase [K12310; EC 3.2.1.-]
  MAN2B1 (130028547): (RefSeq) lysosomal alpha-mannosidase [K12311; EC 3.2.1.24]
  GAA (130024928): (RefSeq) lysosomal alpha-glucosidase [K12316; EC 3.2.1.20]
  SLC11A1 (130020938): natural resistance-associated macrophage protein 1 [K12347]
  ASAH1 (130023499): (RefSeq) acid ceramidase [K12348; EC 3.5.1.23]
  SMPD1 (130025050): (RefSeq) sphingomyelin phosphodiesterase [K12350; EC 3.1.4.12]
  CLN6 (130035874): ceroid-lipofuscinosis neuronal protein 6 [K12359]
  CLN8 (130023527): (RefSeq) protein CLN8 [K12360]
  130021695: beta-hexosaminidase subunit beta-like isoform X1 [K12373; EC 3.2.1.52]
  130021708: beta-hexosaminidase subunit beta-like [K12373; EC 3.2.1.52]
  HEXA (130036891): (RefSeq) beta-hexosaminidase subunit alpha [K12373; EC 3.2.1.52]
  PSAP (130022681): saposin [K12382]
  GM2A (130021536): ganglioside GM2 activator [K12383]
  SCARB2 (130020560): lysosome membrane protein 2 [K12384]
  CTNS (130035548): cystinosin [K12386]
  LAPTM5 (130031719): lysosomal-associated transmembrane protein [K12387]
  LAPTM4A (130032610): lysosomal-associated transmembrane protein [K12387]
  LAPTM4B (130033307): lysosomal-associated transmembrane protein [K12387]
  SORT1 (130046188): sortilin [K12388]
  CLN3 (130046022): battenin [K12389]
  CLN5 (130019140): ceroid-lipofuscinosis neuronal protein 5 [K12390]
  AP1G2 (130041168): (RefSeq) AP-1 complex subunit gamma-like 2 [K12391]
  AP1G1 (130043838): (RefSeq) AP-1 complex subunit gamma-1 [K12391]
  AP1B1 (130025753): (RefSeq) AP-1 complex subunit beta-1 isoform X1 [K12392]
  AP1M1 (130028941): (RefSeq) AP-1 complex subunit mu-1 [K12393]
  AP1M2 (130029002): (RefSeq) AP-1 complex subunit mu-2 isoform X1 [K12393]
  AP1S1 (130017517): (RefSeq) AP-1 complex subunit sigma-1A [K12394]
  AP1S2 (130039331): (RefSeq) AP-1 complex subunit sigma-2 isoform X1 [K12394]
  AP1S3 (130021087): (RefSeq) AP-1 complex subunit sigma-3 [K12395]
  AP3D1 (130022047): (RefSeq) AP-3 complex subunit delta-1 [K12396]
  AP3B1 (130021763): (RefSeq) AP-3 complex subunit beta-1 [K12397]
  AP3B2 (130023425): (RefSeq) AP-3 complex subunit beta-2 [K12397]
  AP3M1 (130022707): (RefSeq) AP-3 complex subunit mu-1 [K12398]
  AP3M2 (130026167): (RefSeq) AP-3 complex subunit mu-2 [K12398]
  AP3S2 (130023506): (RefSeq) AP-3 complex subunit sigma-2 [K12399]
  130027093: AP-3 complex subunit sigma-1-like [K12399]
  130028039: AP-3 complex subunit sigma-1-like [K12399]
  AP3S1 (130032789): (RefSeq) AP-3 complex subunit sigma-1 isoform X1 [K12399]
  130033311: AP-3 complex subunit sigma-1-like [K12399]
  130043551: AP-3 complex subunit sigma-1-like [K12399]
  AP4E1 (130043092): (RefSeq) AP-4 complex subunit epsilon-1 [K12400]
  AP4B1 (130046164): (RefSeq) AP-4 complex subunit beta-1 [K12401]
  AP4M1 (130036445): (RefSeq) AP-4 complex subunit mu-1 [K12402]
  AP4S1 (130041334): (RefSeq) AP-4 complex subunit sigma-1 [K12403]
  GGA1 (130044908): (RefSeq) ADP-ribosylation factor-binding protein GGA1 [K12404]
  GGA3 (130045186): (RefSeq) ADP-ribosylation factor-binding protein GGA3 [K12404]
  GGA2 (130045956): (RefSeq) ADP-ribosylation factor-binding protein GGA2 [K12404]
  CTSA (130030085): (RefSeq) lysosomal protective protein [K13289; EC 3.4.16.5]
  NPC2 (130041766): Niemann-Pick C2 protein [K13443]
  SUMF1 (130037621): (RefSeq) formylglycine-generating enzyme isoform X1 [K13444; EC 1.8.3.7]
  TPCN2 (130039712): two pore calcium channel protein 2 [K14077]
  130021508: proton-coupled amino acid transporter 1-like [K14209]
  130021602: proton-coupled amino acid transporter 2-like [K14209]
  SLC36A4 (130024455): (RefSeq) neutral amino acid uniporter 4 isoform X1 [K14209]
  ACP5 (130028555): (RefSeq) tartrate-resistant acid phosphatase type 5 [K14379; EC 3.1.3.2]
  ACP2 (130040376): (RefSeq) lysosomal acid phosphatase [K14410; EC 3.1.3.2]
  SLC15A4 (130024705): solute carrier family 15 (peptide/histidine transporter), member 3/4 [K14638]
  SLC15A3 (130039754): solute carrier family 15 (peptide/histidine transporter), member 3/4 [K14638]
  SLC38A9 (130021341): solute carrier family 38 (sodium-coupled neutral amino acid transporter), member 9 [K14995]
  SLC29A3 (130022616): equilibrative nucleoside transporter 3 [K15014]
  SLC29A1 (130034541): equilibrative nucleoside transporter 1 [K15014]
  SLC29A2 (130039968): equilibrative nucleoside transporter 2 [K15014]
  AKT1S1 (130043794): (RefSeq) proline-rich AKT1 substrate 1 isoform X1 [K16184]
  RRAGA (130026331): Ras-related GTP-binding protein A/B [K16185]
  RRAGB (130038134): Ras-related GTP-binding protein A/B [K16185]
  RRAGC (130031538): Ras-related GTP-binding protein C/D [K16186]
  RRAGD (130033372): Ras-related GTP-binding protein C/D [K16186]
  LAMTOR5 (130031883): ragulator complex protein LAMTOR5 [K16344]
  BLOC1S2 (130029658): (RefSeq) biogenesis of lysosome-related organelles complex 1 subunit 2 [K16750]
  TPCN1 (130016520): two pore calcium channel protein 1 [K16896]
  VPS26A (130022593): (RefSeq) vacuolar protein sorting-associated protein 26A [K18466]
  VPS26B (130039600): (RefSeq) vacuolar protein sorting-associated protein 26B [K18466]
  VPS29 (130016510): (RefSeq) vacuolar protein sorting-associated protein 29 [K18467]
  VPS35 (130044352): (RefSeq) vacuolar protein sorting-associated protein 35 [K18468]
  AP5B1 (130040014): AP-5 complex subunit beta-1 [K19022]
  AP5Z1 (130036522): AP-5 complex subunit zeta-1 [K19025]
  SPG11 (130041792): spatacsin [K19026]
  ZFYVE26 (130041593): zinc finger FYVE domain-containing protein 26 [K19027]
  LITAF (130016673): lipopolysaccharide-induced tumor necrosis factor-alpha factor [K19363]
  VPS13A (130028046): (RefSeq) intermembrane lipid transfer protein VPS13A [K19525]
  VPS13C (130038990): (RefSeq) intermembrane lipid transfer protein VPS13C isoform X1 [K19525]
  SNAPIN (130032156): (RefSeq) SNARE-associated protein Snapin [K20002]
  OSBPL2 (130017374): (RefSeq) oxysterol-binding protein-related protein 2 [K20174]
  OSBPL1A (130045284): (RefSeq) oxysterol-binding protein-related protein 1 isoform X1 [K20174]
  VPS11 (130016793): (RefSeq) vacuolar protein sorting-associated protein 11 homolog [K20179]
  VPS16 (130030220): (RefSeq) vacuolar protein sorting-associated protein 16 homolog [K20180]
  VPS18 (130041762): (RefSeq) vacuolar protein sorting-associated protein 18 homolog [K20181]
  130015899: LOW QUALITY PROTEIN: vacuolar protein sorting-associated protein 33A-like [K20182]
  130016447: vacuolar protein sorting-associated protein 33A [K20182]
  130018271: LOW QUALITY PROTEIN: vacuolar protein sorting-associated protein 33A-like [K20182]
  130018813: LOW QUALITY PROTEIN: vacuolar protein sorting-associated protein 33A-like [K20182]
  130021554: LOW QUALITY PROTEIN: vacuolar protein sorting-associated protein 33A-like [K20182]
  130021557: LOW QUALITY PROTEIN: vacuolar protein sorting-associated protein 33A-like [K20182]
  130021670: LOW QUALITY PROTEIN: vacuolar protein sorting-associated protein 33A-like [K20182]
  130023740: LOW QUALITY PROTEIN: vacuolar protein sorting-associated protein 33A-like [K20182]
  130023891: LOW QUALITY PROTEIN: vacuolar protein sorting-associated protein 33A-like [K20182]
  130027097: LOW QUALITY PROTEIN: vacuolar protein sorting-associated protein 33A-like [K20182]
  130037410: LOW QUALITY PROTEIN: vacuolar protein sorting-associated protein 33A-like [K20182]
  130038615: LOW QUALITY PROTEIN: vacuolar protein sorting-associated protein 33A-like [K20182]
  VPS39 (130041968): (RefSeq) vam6/Vps39-like protein isoform X1 [K20183]
  VPS41 (130022594): (RefSeq) vacuolar protein sorting-associated protein 41 homolog [K20184]
  BLOC1S1 (130029168): (RefSeq) biogenesis of lysosome-related organelles complex 1 subunit 1 [K20185]
  BLOC1S3 (130043266): (RefSeq) biogenesis of lysosome-related organelles complex 1 subunit 3 [K20186]
  BLOC1S5 (130017750): (RefSeq) biogenesis of lysosome-related organelles complex 1 subunit 5 [K20187]
  BLOC1S6 (130043065): (RefSeq) biogenesis of lysosome-related organelles complex 1 subunit 6 [K20188]
  DTNBP1 (130040246): (RefSeq) dysbindin [K20189]
  LAMTOR1 (130025095): ragulator complex protein LAMTOR1 [K20397]
  LAMTOR2 (130031610): ragulator complex protein LAMTOR2 [K20398]
  LAMTOR4 (130036596): ragulator complex protein LAMTOR4 [K20399]
  DEPTOR (130020815): (RefSeq) DEP domain-containing mTOR-interacting protein [K20402]
  TTI1 (130030074): TELO2-interacting protein 1 [K20403]
  OSBP (130040531): (RefSeq) oxysterol-binding protein 1 [K20456]
  OSBPL6 (130019605): (RefSeq) oxysterol-binding protein-related protein 6 isoform X1 [K20463]
  OSBPL3 (130027708): (RefSeq) oxysterol-binding protein-related protein 3 [K20463]
  OSBPL7 (130035236): (RefSeq) oxysterol-binding protein-related protein 7 isoform X1 [K20463]
  OSBPL5 (130039823): (RefSeq) oxysterol-binding protein-related protein 5 [K20464]
  KXD1 (130028658): (RefSeq) kxDL motif-containing protein 1 [K20818]
  BORCS5 (130026645): (RefSeq) BLOC-1-related complex subunit 5 [K20819]
  BORCS6 (130024308): (RefSeq) BLOC-1-related complex subunit 6 [K20820]
  BORCS7 (130029871): (RefSeq) BLOC-1-related complex subunit 7 [K20821]
  BORCS8 (130028763): (RefSeq) BLOC-1-related complex subunit 8 [K20822]
  SLC11A2 (130029343): natural resistance-associated macrophage protein 2 [K21398]
  FIG4 (130033360): phosphatidylinositol 3,5-bisphosphate 5-phosphatase [K22913; EC 3.1.3.-]
  PLEKHM1 (130035511): (RefSeq) pleckstrin homology domain-containing family M member 1 isoform X1 [K23282]
  OSTM1 (130033481): (RefSeq) osteopetrosis-associated transmembrane protein 1 [K23863]
  DMXL1 (130033141): (RefSeq) dmX-like protein 1 isoform X1 [K24155]
  DMXL2 (130043103): (RefSeq) dmX-like protein 2 isoform X1 [K24155]
  ROGDI (130042917): protein rogdi [K24628]
  WDR7 (130045224): (RefSeq) WD repeat-containing protein 7 [K24738]
  TMEM175 (130030264): TMEM175 potassium channel family protein [K24915]
  NCOA7 (130034373): (RefSeq) nuclear receptor coactivator 7 [K25442]
  LYSET (130041385): (RefSeq) lysosomal enzyme trafficking factor [K26747]
  GPR155 (130019706): lysosomal cholesterol signaling protein [K28455]
  LAMP5 (130030365): (RefSeq) lysosome-associated membrane glycoprotein 5 [K28774]
